LPS core biosynthesis in Tropicibacter naphthalenivorans

Class: Bacterial outer membrane biogenesis. Proteins placed by automatic annotation (unreviewed entries).

Member: lipid IVA 3-deoxy-D-manno-octulosonic acid transferase (EC 2.4.99.12). Genes: waaA_1 (TRN7648_00454, A0A0P1G1N0), waaA_2 (TRN7648_00622, A0A0P1GK00)
  lipid IVA (E. coli) + CMP-3-deoxy-beta-D-manno-octulosonate = alpha-Kdo-(2->6)-lipid IVA (E. coli) + CMP + H(+) [RHEA:28066]
